Base excision repair - Metamycoplasma alkalescens
KEGG pathway mala03410
Organism: Metamycoplasma alkalescens (Prokaryotes > Bacteria > Mycoplasmatota > Metamycoplasma)
Genes are placed on KEGG's reference pathway by orthology. The organism may not use every step.
Class: Genetic Information Processing > Replication and repair

[Genes]
  ung (NCTC10135_00976): uracil-DNA glycosylase [K03648; EC 3.2.2.27]
  mutM (NCTC10135_01306): Foramidopyrimidine-DNA glycosylase [K10563; EC 3.2.2.23, 4.2.99.18]
  nfo (NCTC10135_00597): putative endonuclease 4 [K01151; EC 3.1.21.2]
  lig_1 (NCTC10135_00578): NAD(+)-dependent DNA ligase [K01972; EC 6.5.1.2]
